Organism: Rhodococcus koreensis. Proteins placed by automatic annotation (unreviewed entries).

Sub-pathway: UDP-N-acetyl-alpha-D-glucosamine from N-acetyl-alpha-D-glucosamine 1-phosphate
Step 1 of 1: UDP-N-acetylglucosamine diphosphorylase (EC 2.7.7.23); glucosamine-1-phosphate N-acetyltransferase (EC 2.3.1.157). Genes: glmU (SAMN04490239_3160, A0A1H4QDY8)
  N-acetyl-alpha-D-glucosamine 1-phosphate + UTP + H(+) = UDP-N-acetyl-alpha-D-glucosamine + diphosphate [RHEA:13509]
  alpha-D-glucosamine 1-phosphate + acetyl-CoA = N-acetyl-alpha-D-glucosamine 1-phosphate + CoA + H(+) [RHEA:13725]

Pathway: UDP-N-acetyl-alpha-D-glucosamine biosynthesis (nucleotide-sugar biosynthesis) in Rhodococcus koreensis.
